# Carbon fixation pathways in prokaryotes - Microbacterium neungamense
KEGG pathway mnf00720
Organism: Microbacterium neungamense (Prokaryotes > Bacteria > Actinomycetota > Microbacterium)
Projected from a reference pathway through KEGG orthologs, so not all of it need apply to this organism.
Class: Metabolism > Energy metabolism

[Phosphate acetyltransferase-acetate kinase pathway, acetyl-CoA => acetate (module M00579, complete in this genome)]
1) Acetyl-CoA <=> Acetyl phosphate. Acetyl-CoA + Orthophosphate <=> CoA + Acetyl phosphate (R00230, EC 2.3.1.8). Catalysed by phosphate acetyltransferase: pta (JSY13_09990).
2) Acetyl phosphate <=> Acetate. ATP + Acetate <=> ADP + Acetyl phosphate (R00315, EC 2.7.2.1). Catalysed by acetate kinase: JSY13_09985.

[Reductive citrate cycle (Arnon-Buchanan cycle) (module M00173, partly present)]
1) Acetyl-CoA => Pyruvate. Reaction R01196 or R10866. No gene is listed for this step.
2) Pyruvate => Phosphoenolpyruvate. Reaction R00199 or R00206. No gene is listed for this step.
3) Phosphoenolpyruvate => Oxaloacetate. Orthophosphate + Oxaloacetate <=> H2O + Phosphoenolpyruvate + CO2 (R00345, EC 4.1.1.31). Catalysed by phosphoenolpyruvate carboxylase: JSY13_03065.
* Alternative to steps 2-3: Pyruvate => Oxaloacetate. ATP + Pyruvate + HCO3- <=> ADP + Orthophosphate + Oxaloacetate (R00344, EC 6.4.1.1). Catalysed by pyruvate carboxylase: JSY13_07955.
4) Oxaloacetate => (S)-Malate. (S)-Malate + NAD+ <=> Oxaloacetate + NADH + H+ (R00342, EC 1.1.1.37). Catalysed by malate dehydrogenase: JSY13_01245.
5) (S)-Malate <=> Fumarate. (S)-Malate <=> Fumarate + H2O (R01082, EC 4.2.1.2). Catalysed by fumarate hydratase, class II: JSY13_03265.
6) Fumarate <=> Succinate. Quinone + Succinate <=> Hydroquinone + Fumarate (R02164, EC 1.3.5.1). Catalysed by succinate dehydrogenase flavoprotein subunit: JSY13_08765; succinate dehydrogenase iron-sulfur subunit: JSY13_08770; succinate dehydrogenase cytochrome b subunit: sdhC (JSY13_08755); succinate dehydrogenase membrane anchor subunit: JSY13_08760.
7) Succinate => Succinyl-CoA. ATP + Succinate + CoA <=> ADP + Orthophosphate + Succinyl-CoA (R00405, EC 6.2.1.5). Catalysed by succinyl-CoA synthetase alpha subunit: sucD (JSY13_02520); succinyl-CoA synthetase beta subunit: sucC (JSY13_02515).
8) Succinyl-CoA => 2-Oxoglutarate. Reaction R01197. No gene is listed for this step.
9) 2-Oxoglutarate => Isocitrate. Isocitrate + NADP+ <=> 2-Oxoglutarate + CO2 + NADPH + H+ (R00267, EC 1.1.1.42). Catalysed by isocitrate dehydrogenase: JSY13_02590.
10) Isocitrate => cis-Aconitate. Isocitrate <=> cis-Aconitate + H2O (R01900, EC 4.2.1.3). Catalysed by aconitate hydratase: JSY13_06205.
11) cis-Aconitate => Citrate. Citrate <=> cis-Aconitate + H2O (R01325, EC 4.2.1.3). Catalysed by aconitate hydratase: JSY13_06205.
12) Citrate => (3S)-Citryl-CoA. Reaction R01322. No gene is listed for this step.
13) (3S)-Citryl-CoA => Oxaloacetate + Acetyl-CoA. Reaction R00354. No gene is listed for this step.

[Further reactions]
* Acetoacetyl-CoA => Acetyl-CoA. 2 Acetyl-CoA <=> CoA + Acetoacetyl-CoA (R00238, EC 2.3.1.9). Catalysed by acetyl-CoA C-acetyltransferase: JSY13_05140.
* 10-Formyltetrahydrofolate => 5,10-Methenyltetrahydrofolate. 5,10-Methenyltetrahydrofolate + H2O <=> 10-Formyltetrahydrofolate + H+ (R01655, EC 3.5.4.9). Catalysed by methylenetetrahydrofolate dehydrogenase (NADP+) / methenyltetrahydrofolate cyclohydrolase: JSY13_02645.
* 5,10-Methenyltetrahydrofolate => 5,10-Methylenetetrahydrofolate. 5,10-Methylenetetrahydrofolate + NADP+ <=> 5,10-Methenyltetrahydrofolate + NADPH (R01220, EC 1.5.1.5). Catalysed by methylenetetrahydrofolate dehydrogenase (NADP+) / methenyltetrahydrofolate cyclohydrolase: JSY13_02645.
* 5,10-Methylenetetrahydrofolate => 5-Methyltetrahydrofolate. 5-Methyltetrahydrofolate + NAD+ <=> 5,10-Methylenetetrahydrofolate + NADH + H+ (R07168, EC 1.5.1.54). Catalysed by methylenetetrahydrofolate reductase (NADH): JSY13_08495.
* Acetate => Acetyl-CoA. ATP + Acetate + CoA <=> AMP + Diphosphate + Acetyl-CoA (R00235, EC 6.2.1.1). Catalysed by acetyl-CoA synthetase: acs (JSY13_09850).

[Modules complete in this genome]
* Phosphate acetyltransferase-acetate kinase pathway, acetyl-CoA => acetate (M00579)
